Organism: Persicimonas caeni. Proteins placed by automatic annotation (unreviewed entries).

Sub-pathway: L-glutamate from L-proline
Step 2 of 2: L-glutamate gamma-semialdehyde dehydrogenase (EC 1.2.1.88). Genes: pruA (FIV42_24165, A0A4Y6Q165)
  L-glutamate 5-semialdehyde + NAD(+) + H2O = L-glutamate + NADH + 2 H(+) [RHEA:30235]

Pathway: L-proline degradation into L-glutamate (amino-acid degradation) in Persicimonas caeni.
